One subsystem of EMBL GEMs Amphiplicatus metriothermophilus CGMCC 1 12710, a genome-scale metabolic model of Amphiplicatus metriothermophilus CGMCC 1 12710: 115 reactions and 24 genes.
The model file names no subsystems; reactions are grouped by the subsystem or pathway that their identifiers have in BiGG, VMH, KEGG or MetaCyc, so a group may be only a fragment of its pathway.

- 2-dodecanoyl-sn-glycerol 3-phosphate [periplasm] => 2-dodecanoyl-sn-glycerol 3-phosphate [cytosol]. 2-Acyl-sn-glycero-3-phosphatidate (n-C12:0) transporter via facilitated diffusion (periplasm), no gene assigned.
- 2-tetradecanoyl-sn-glycerol 3-phosphate [periplasm] => 2-tetradecanoyl-sn-glycerol 3-phosphate [cytosol]. 2-Acyl-sn-glycero-3-phosphatidate (n-C14:0) transporter via facilitated diffusion (periplasm), no gene assigned.
- 2-tetradec-7-enoyl-sn-glycerol 3-phosphate [periplasm] => 2-tetradec-7-enoyl-sn-glycerol 3-phosphate [cytosol]. 2-Acyl-sn-glycero-3-phosphatidate (n-C14:1) transporter via facilitated diffusion (periplasm), no gene assigned.
- 2-hexadecanoyl-sn-glycerol 3-phosphate [periplasm] => 2-hexadecanoyl-sn-glycerol 3-phosphate [cytosol]. 2-Acyl-sn-glycero-3-phosphatidate (n-C16:0) transporter via facilitated diffusion (periplasm), no gene assigned.
- 2-hexadec-9-enoyl-sn-glycerol 3-phosphate [periplasm] => 2-hexadec-9-enoyl-sn-glycerol 3-phosphate [cytosol]. 2-Acyl-sn-glycero-3-phosphatidate (n-C16:1) transporter via facilitated diffusion (periplasm), no gene assigned.
- 2-octadecanoyl-sn-glycerol 3-phosphate [periplasm] => 2-octadecanoyl-sn-glycerol 3-phosphate [cytosol]. 2-Acyl-sn-glycero-3-phosphatidate (n-C18:0) transporter via facilitated diffusion (periplasm), no gene assigned.
- 2-octadec-11-enoyl-sn-glycerol 3-phosphate [periplasm] => 2-octadec-11-enoyl-sn-glycerol 3-phosphate [cytosol]. 2-Acyl-sn-glycero-3-phosphatidate (n-C18:1) transporter via facilitated diffusion (periplasm), no gene assigned.
- 2-Acyl-sn-glycero-3-phosphoethanolamine (n-C12:0) [periplasm] => 2-Acyl-sn-glycero-3-phosphoethanolamine (n-C12:0) [cytosol]. 2-Acyl-sn-glycero-3-phosphoethanolamine (n-C12:0) transporter via facilitated diffusion (periplasm), no gene assigned.
- 2-Acyl-sn-glycero-3-phosphoethanolamine (n-C14:0) [periplasm] => 2-Acyl-sn-glycero-3-phosphoethanolamine (n-C14:0) [cytosol]. 2-Acyl-sn-glycero-3-phosphoethanolamine (n-C14:0) transporter via facilitated diffusion (periplasm), no gene assigned.
- 2-Acyl-sn-glycero-3-phosphoethanolamine (n-C14:1) [periplasm] => 2-Acyl-sn-glycero-3-phosphoethanolamine (n-C14:1) [cytosol]. 2-Acyl-sn-glycero-3-phosphoethanolamine (n-C14:1) transporter via facilitated diffusion (periplasm), no gene assigned.
- 2-Acyl-sn-glycero-3-phosphoethanolamine (n-C16:0) [periplasm] => 2-Acyl-sn-glycero-3-phosphoethanolamine (n-C16:0) [cytosol]. 2-Acyl-sn-glycero-3-phosphoethanolamine (n-C16:0) transporter via facilitated diffusion (periplasm), no gene assigned.
- 2-Acyl-sn-glycero-3-phosphoethanolamine (n-C16:1) [periplasm] => 2-Acyl-sn-glycero-3-phosphoethanolamine (n-C16:1) [cytosol]. 2-Acyl-sn-glycero-3-phosphoethanolamine (n-C16:1) transporter via facilitated diffusion (periplasm), no gene assigned.
- 2-Acyl-sn-glycero-3-phosphoethanolamine (n-C18:0) [periplasm] => 2-Acyl-sn-glycero-3-phosphoethanolamine (n-C18:0) [cytosol]. 2-Acyl-sn-glycero-3-phosphoethanolamine (n-C18:0) transporter via facilitated diffusion (periplasm), no gene assigned.
- 2-Acyl-sn-glycero-3-phosphoethanolamine (n-C18:1) [periplasm] => 2-Acyl-sn-glycero-3-phosphoethanolamine (n-C18:1) [cytosol]. 2-Acyl-sn-glycero-3-phosphoethanolamine (n-C18:1) transporter via facilitated diffusion (periplasm), no gene assigned.
- 2-Acyl-sn-glycero-3-phosphoglycerol (n-C12:0) [periplasm] => 2-Acyl-sn-glycero-3-phosphoglycerol (n-C12:0) [cytosol]. 2-Acyl-sn-glycero-3-phosphoglycerol (n-C12:0) transporter via facilitated diffusion (periplasm), no gene assigned.
- 2-Acyl-sn-glycero-3-phosphoglycerol (n-C14:0) [periplasm] => 2-Acyl-sn-glycero-3-phosphoglycerol (n-C14:0) [cytosol]. 2-Acyl-sn-glycero-3-phosphoglycerol (n-C14:0) transporter via facilitated diffusion (periplasm), no gene assigned.
- 2-Acyl-sn-glycero-3-phosphoglycerol (n-C14:1) [periplasm] => 2-Acyl-sn-glycero-3-phosphoglycerol (n-C14:1) [cytosol]. 2-Acyl-sn-glycero-3-phosphoglycerol (n-C14:1) transporter via facilitated diffusion (periplasm), no gene assigned.
- 2-Acyl-sn-glycero-3-phosphoglycerol (n-C16:0) [periplasm] => 2-Acyl-sn-glycero-3-phosphoglycerol (n-C16:0) [cytosol]. 2-Acyl-sn-glycero-3-phosphoglycerol (n-C16:0) transporter via facilitated diffusion (periplasm), no gene assigned.
- 2-Acyl-sn-glycero-3-phosphoglycerol (n-C16:1) [periplasm] => 2-Acyl-sn-glycero-3-phosphoglycerol (n-C16:1) [cytosol]. 2-Acyl-sn-glycero-3-phosphoglycerol (n-C16:1) transporter via facilitated diffusion (periplasm), no gene assigned.
- 2-Acyl-sn-glycero-3-phosphoglycerol (n-C18:0) [periplasm] => 2-Acyl-sn-glycero-3-phosphoglycerol (n-C18:0) [cytosol]. 2-Acyl-sn-glycero-3-phosphoglycerol (n-C18:0) transporter via facilitated diffusion (periplasm), no gene assigned.
- 2-Acyl-sn-glycero-3-phosphoglycerol (n-C18:1) [periplasm] => 2-Acyl-sn-glycero-3-phosphoglycerol (n-C18:1) [cytosol]. 2-Acyl-sn-glycero-3-phosphoglycerol (n-C18:1) transporter via facilitated diffusion (periplasm), no gene assigned.
- H+ [periplasm] + 2-Dehydro-D-gluconate [periplasm] => H+ [cytosol] + 2-Dehydro-D-gluconate [cytosol]. 2DHGLCNkt tpp, no gene assigned.
- Phosphate [cytosol] + D-Glycerate 2-phosphate [periplasm] => D-Glycerate 2-phosphate [cytosol] + Phosphate [periplasm]. D Glycerate 2 phosphate phosphate antiporter periplasm, no gene assigned.
- H+ [periplasm] + 3-Methylbutanoic acid [periplasm] => H+ [cytosol] + 3-Methylbutanoic acid [cytosol]. H+/Isovalerate symport (periplasm), encoded by WP_089412874.1.
- Sodium [periplasm] + 3-Methylbutanoic acid [periplasm] => Sodium [cytosol] + 3-Methylbutanoic acid [cytosol]. Na+/Isovalerate symport (periplasm), encoded by WP_089412874.1.
- Phosphate [cytosol] + 3-Phospho-D-glycerate [periplasm] => 3-Phospho-D-glycerate [cytosol] + Phosphate [periplasm]. 3 Phospho D glycerate phosphate antiporter periplasm, no gene assigned.
- H+ [periplasm] + 4-Hydroxybenzaldehyde [periplasm] => H+ [cytosol] + 4-Hydroxybenzaldehyde [cytosol]. 4-hydroxybenzoaldehyde transport in via proton symport  (periplasm), no gene assigned.
- H+ [periplasm] + 4-Hydroxyphenylacetate [periplasm] => H+ [cytosol] + 4-Hydroxyphenylacetate [cytosol]. 4 hydroxyphenylacetate transport in via proton symport periplasm, encoded by WP_089411635.1.
- H+ [periplasm] + 4-Hydroxy-L-threonine [periplasm] <=> 4-Hydroxy-L-threonine [cytosol] + H+ [cytosol]. 4-hydroxy-L-threonine transport, no gene assigned.
- Cis-Aconitate [periplasm] => Cis-Aconitate [cytosol]. Cisaconitate transport periplasm, no gene assigned.
- Acetate [periplasm] + H+ [periplasm] <=> Acetate [cytosol] + H+ [cytosol]. Acetate reversible transport via proton symport (periplasm), encoded by WP_089412874.1.
- Acetate [periplasm] + Sodium [periplasm] <=> Acetate [cytosol] + Sodium [cytosol]. Na+/Acetate symport (periplasm), encoded by WP_089412874.1.
- L-Alanine [periplasm] + Sodium [periplasm] => L-Alanine [cytosol] + Sodium [cytosol]. L-alanine transport in via sodium symport (periplasm), encoded by WP_089413205.1.
- Arsenite [cytosol] + Sodium [periplasm] => Sodium [cytosol] + Arsenite [periplasm]. Arsenite transporter via sodium antiport (periplasm), encoded by WP_089410723.1.
- L-Aspartate [periplasm] + H+ [periplasm] => L-Aspartate [cytosol] + H+ [cytosol]. L-aspartate transport in via proton symport (periplasm), encoded by WP_089410911.1.
- H+ [periplasm] + Butanol [periplasm] <=> H+ [cytosol] + Butanol [cytosol]. Butanol transport via proton symport (periplasm), no gene assigned.
- Butyrate (n-C4:0) [periplasm] + H+ [periplasm] <=> Butyrate (n-C4:0) [cytosol] + H+ [cytosol]. Butyrate transport via proton symport, reversible (periplasm), encoded by WP_089412874.1.
- Butyrate (n-C4:0) [periplasm] + Sodium [periplasm] => Butyrate (n-C4:0) [cytosol] + Sodium [cytosol]. Butyrate transport via sodium symport (periplasm), encoded by WP_089412874.1.
- H+ [periplasm] + Benzaldehyde [periplasm] => H+ [cytosol] + Benzaldehyde [cytosol]. Benzaldehyde transport in via proton symport (periplasm), no gene assigned.
- Choline [periplasm] + H+ [periplasm] => Choline [cytosol] + H+ [cytosol]. Choline transport via proton symport (periplasm), encoded by WP_089410907.1.
- CO2 [periplasm] <=> CO2 [cytosol]. CO2 transporter via diffusion (periplasm), spontaneous (no gene).
- P-Cresol [cytosol] + H+ [periplasm] => H+ [cytosol] + P-Cresol [periplasm]. P-cresol transport out via proton antiport (periplasm), no gene assigned.
- L-Cysteine [cytosol] => L-Cysteine [periplasm]. L-cysteine export via facilitated transport, encoded by WP_089411979.1.
- D-Alanine [periplasm] + H+ [periplasm] => D-Alanine [cytosol] + H+ [cytosol]. D-alanine transport in via proton symport (periplasm), no gene assigned.
- H+ [periplasm] + D Arabinose [cytosol] => H+ [cytosol] + D Arabinose [periplasm]. D-arabinose transport via proton antiport (periplasm), encoded by WP_089412717.1.
- H+ [periplasm] + Deoxyribose [periplasm] <=> H+ [cytosol] + Deoxyribose [cytosol]. Deoxy D ribose transport via proton symport periplasm, no gene assigned.
- H+ [periplasm] + 1-deoxy-D-xylulose [periplasm] => 1-deoxy-D-xylulose [cytosol] + H+ [cytosol]. 1-deoxy-d-xyluose transport, no gene assigned.
- Ethanol [periplasm] <=> Ethanol [cytosol]. Ethanol reversible transport via diffusion (periplasm), spontaneous (no gene).
- GTP [cytosol] + H2O [cytosol] + Fe2+ [periplasm] => Fe2+ [cytosol] + GDP [cytosol] + H+ [cytosol] + Phosphate [cytosol]. Iron (II) transport via ABC system (GTP) (periplasm), encoded by WP_089412893.1.
- GTP [cytosol] + H2O [cytosol] + Fe3+ [periplasm] => Fe3+ [cytosol] + GDP [cytosol] + H+ [cytosol] + Phosphate [cytosol]. Iron (III) transport via ABC system (GTP) (periplasm), encoded by WP_089412893.1.
- ATP [cytosol] + Enterochelin [cytosol] + H2O [cytosol] => ADP [cytosol] + H+ [cytosol] + Phosphate [cytosol] + Enterochelin [periplasm]. Enterochelin transport2 via ABC system periplasm, encoded by WP_089412485.1.
- Formamide [cytosol] <=> Formamide [periplasm]. Formamide transport, no gene assigned.
- L-Fucose [periplasm] + H+ [periplasm] <=> L-Fucose [cytosol] + H+ [cytosol]. L-fucose transport via proton symport (periplasm), encoded by WP_089412586.1.
- D-Galacturonate [periplasm] + H+ [periplasm] <=> D-Galacturonate [cytosol] + H+ [cytosol]. D-galacturonate transport via proton symport, reversible (periplasm), encoded by WP_089412656.1.
- D-Gluconate [periplasm] + H+ [periplasm] <=> D-Gluconate [cytosol] + H+ [cytosol]. D-gluconate transport via proton symport, reversible (periplasm), encoded by WP_089412446.1.
- D-Glucose [periplasm] + H+ [periplasm] => D-Glucose [cytosol] + H+ [cytosol]. D-glucose transport in via proton symport (periplasm), encoded by WP_089412715.1.
- D-Glucuronate [periplasm] + H+ [periplasm] <=> D-Glucuronate [cytosol] + H+ [cytosol]. D-glucuronate transport via proton symport, reversible (periplasm), encoded by WP_089412656.1.
- L-Glutamate [periplasm] + H+ [periplasm] <=> L-Glutamate [cytosol] + H+ [cytosol]. L-glutamate transport via proton symport, reversible (periplasm), encoded by WP_089410911.1.
- Glycerol [cytosol] <=> Glycerol [periplasm]. Glycerol transport via channel (periplasm), spontaneous (no gene).
- Glycine [periplasm] + Sodium [periplasm] => Glycine [cytosol] + Sodium [cytosol]. Glycine transport in via sodium symport (periplasm), encoded by WP_089413205.1.
- Sodium [periplasm] + Bicarbonate [periplasm] => Bicarbonate [cytosol] + Sodium [cytosol]. Bicarbonate transport (Na/HCO3 cotransport periplasme), encoded by WP_089410718.1.
- H2O [periplasm] <=> H2O [cytosol]. H2O transport via diffusion (periplasm), spontaneous (no gene).
- H+ [periplasm] + Hexanoate (n-C6:0) [periplasm] <=> H+ [cytosol] + Hexanoate (n-C6:0) [cytosol]. Hexanoate transport via proton symport, reversible (periplasm), no gene assigned.
- H+ [periplasm] + Isocitrate [periplasm] <=> H+ [cytosol] + Isocitrate [cytosol]. ICITt kt, no gene assigned.
- Myo-Inositol [periplasm] + Sodium [periplasm] => Myo-Inositol [cytosol] + Sodium [cytosol]. Na+/myo-inositol symporter (periplasm), encoded by WP_089412593.1.
- ATP [cytosol] + H2O [cytosol] + KDO(2)-lipid IV(A) [cytosol] => ADP [cytosol] + H+ [cytosol] + Phosphate [cytosol] + KDO(2)-lipid IV(A) [periplasm]. KDO(2)-lipid IV A transport via ABC system (periplasm), encoded by WP_089412408.1.
- L-alanine-D-glutamate [periplasm] + H+ [periplasm] => L-alanine-D-glutamate [cytosol] + H+ [cytosol]. L-alanyl-D-glutamate transport in via proton symport (periplasm), encoded by WP_089411466.1.
- L-alanine-L-glutamate [periplasm] + H+ [periplasm] => L-alanine-L-glutamate [cytosol] + H+ [cytosol]. L-alanyl-L-glutamate transport in via proton symport (periplasm), encoded by WP_089411466.1.
- Methanol [periplasm] <=> Methanol [cytosol]. Methanol reversible transport via diffusion (periplasm), spontaneous (no gene).
- H+ [periplasm] + Nitrate [periplasm] => H+ [cytosol] + Nitrate [cytosol]. Nitrate transport in via proton symport (periplasm), encoded by WP_089412008.1.
- 2 H+ [periplasm] + Oxaloacetate [periplasm] => 2 H+ [cytosol] + Oxaloacetate [cytosol]. Oxaloacetate transport via proton symport 2 H  periplasm, no gene assigned.
- Formate [cytosol] + Oxalate [periplasm] <=> Oxalate [cytosol] + Formate [periplasm]. Oxalate:Formate antiporter (periplasm), no gene assigned.
- ATP [cytosol] + H2O [cytosol] + 1,2-didodecanoyl-sn-glycerol 3-phosphate [cytosol] => ADP [cytosol] + H+ [cytosol] + Phosphate [cytosol] + 1,2-didodecanoyl-sn-glycerol 3-phosphate [periplasm]. Phosphatidate transport via ABC system (n-C12:0, periplasm), encoded by WP_089412408.1.
- ATP [cytosol] + H2O [cytosol] + 1,2-ditetradecanoyl-sn-glycerol 3-phosphate [cytosol] => ADP [cytosol] + H+ [cytosol] + Phosphate [cytosol] + 1,2-ditetradecanoyl-sn-glycerol 3-phosphate [periplasm]. Phosphatidate transport via ABC system (n-C14:0, periplasm), encoded by WP_089412408.1.
- ATP [cytosol] + H2O [cytosol] + 1,2-ditetradec-7-enoyl-sn-glycerol 3-phosphate [cytosol] => ADP [cytosol] + H+ [cytosol] + Phosphate [cytosol] + 1,2-ditetradec-7-enoyl-sn-glycerol 3-phosphate [periplasm]. Phosphatidate transport via ABC system (n-C14:1, periplasm), encoded by WP_089412408.1.
- ATP [cytosol] + H2O [cytosol] + 1,2-dihexadecanoyl-sn-glycerol 3-phosphate [cytosol] => ADP [cytosol] + H+ [cytosol] + Phosphate [cytosol] + 1,2-dihexadecanoyl-sn-glycerol 3-phosphate [periplasm]. Phosphatidate transport via ABC system (n-C16:0, periplasm), encoded by WP_089412408.1.
- ATP [cytosol] + H2O [cytosol] + 1,2-dihexadec-9-enoyl-sn-glycerol 3-phosphate [cytosol] => ADP [cytosol] + H+ [cytosol] + Phosphate [cytosol] + 1,2-dihexadec-9-enoyl-sn-glycerol 3-phosphate [periplasm]. Phosphatidate transport via ABC system (n-C16:1, periplasm), encoded by WP_089412408.1.
- ATP [cytosol] + H2O [cytosol] + 1,2-dioctadecanoyl-sn-glycerol 3-phosphate [cytosol] => ADP [cytosol] + H+ [cytosol] + Phosphate [cytosol] + 1,2-dioctadecanoyl-sn-glycerol 3-phosphate [periplasm]. Phosphatidate transport via ABC system (n-C18:0, periplasm), encoded by WP_089412408.1.
- ATP [cytosol] + H2O [cytosol] + 1,2-dioctadec-11-enoyl-sn-glycerol 3-phosphate [cytosol] => ADP [cytosol] + H+ [cytosol] + Phosphate [cytosol] + 1,2-dioctadec-11-enoyl-sn-glycerol 3-phosphate [periplasm]. Phosphatidate transport via ABC system (n-C18:1, periplasm), encoded by WP_089412408.1.
- Sodium [periplasm] + Phenylacetic acid [periplasm] <=> Sodium [cytosol] + Phenylacetic acid [cytosol]. Phenylacetic acid transport via sodium symport MSF, no gene assigned.
- ATP [cytosol] + H2O [cytosol] + Phosphatidylethanolamine (didodecanoyl, n-C12:0) [cytosol] => ADP [cytosol] + H+ [cytosol] + Phosphate [cytosol] + Phosphatidylethanolamine (didodecanoyl, n-C12:0) [periplasm]. Phosphatidylethanolamine transport via ABC system (n-C12:0, periplasm), encoded by WP_089412408.1.
- ATP [cytosol] + H2O [cytosol] + Phosphatidylethanolamine (ditetradecanoyl, n-C14:0) [cytosol] => ADP [cytosol] + H+ [cytosol] + Phosphate [cytosol] + Phosphatidylethanolamine (ditetradecanoyl, n-C14:0) [periplasm]. Phosphatidylethanolamine transport via ABC system (n-C14:0, periplasm), encoded by WP_089412408.1.
- ATP [cytosol] + H2O [cytosol] + Phosphatidylethanolamine (ditetradec-7-enoyl, n-C14:1) [cytosol] => ADP [cytosol] + H+ [cytosol] + Phosphate [cytosol] + Phosphatidylethanolamine (ditetradec-7-enoyl, n-C14:1) [periplasm]. Phosphatidylethanolamine transport via ABC system (n-C14:1, periplasm), encoded by WP_089412408.1.
- ATP [cytosol] + H2O [cytosol] + Phosphatidylethanolamine (dihexadecanoyl, n-C16:0) [cytosol] => ADP [cytosol] + H+ [cytosol] + Phosphate [cytosol] + Phosphatidylethanolamine (dihexadecanoyl, n-C16:0) [periplasm]. Phosphatidylethanolamine transport via ABC system (n-C16:0, periplasm), encoded by WP_089412408.1.
- ATP [cytosol] + H2O [cytosol] + Phosphatidylethanolamine (dihexadec-9enoyl, n-C16:1) [cytosol] => ADP [cytosol] + H+ [cytosol] + Phosphate [cytosol] + Phosphatidylethanolamine (dihexadec-9enoyl, n-C16:1) [periplasm]. Phosphatidylethanolamine transport via ABC system (n-C16:1, periplasm), encoded by WP_089412408.1.
- ATP [cytosol] + H2O [cytosol] + Phosphatidylethanolamine (dioctadecanoyl, n-C18:0) [cytosol] => ADP [cytosol] + H+ [cytosol] + Phosphate [cytosol] + Phosphatidylethanolamine (dioctadecanoyl, n-C18:0) [periplasm]. Phosphatidylethanolamine transport via ABC system (n-C18:0, periplasm), encoded by WP_089412408.1.
- ATP [cytosol] + H2O [cytosol] + Phosphatidylethanolamine (dioctadec-11-enoyl, n-C18:1) [cytosol] => ADP [cytosol] + H+ [cytosol] + Phosphate [cytosol] + Phosphatidylethanolamine (dioctadec-11-enoyl, n-C18:1) [periplasm]. Phosphatidylethanolamine transport via ABC system (n-C18:1, periplasm), encoded by WP_089412408.1.
- ATP [cytosol] + H2O [cytosol] + Phosphatidylglycerol (didodecanoyl, n-C12:0) [cytosol] => ADP [cytosol] + H+ [cytosol] + Phosphate [cytosol] + Phosphatidylglycerol (didodecanoyl, n-C12:0) [periplasm]. Phosphatidylglycerol transport via ABC system (n-C12:0, periplasm), encoded by WP_089412408.1.
- ATP [cytosol] + H2O [cytosol] + Phosphatidylglycerol (ditetradecanoyl, n-C14:0) [cytosol] => ADP [cytosol] + H+ [cytosol] + Phosphate [cytosol] + Phosphatidylglycerol (ditetradecanoyl, n-C14:0) [periplasm]. Phosphatidylglycerol transport via ABC system (n-C14:0, periplasm), encoded by WP_089412408.1.
- ATP [cytosol] + H2O [cytosol] + Phosphatidylglycerol (ditetradec-7-enoyl, n-C14:1) [cytosol] => ADP [cytosol] + H+ [cytosol] + Phosphate [cytosol] + Phosphatidylglycerol (ditetradec-7-enoyl, n-C14:1) [periplasm]. Phosphatidylglycerol transport via ABC system (n-C14:1, periplasm), encoded by WP_089412408.1.
- ATP [cytosol] + H2O [cytosol] + Phosphatidylglycerol (dihexadecanoyl, n-C16:0) [cytosol] => ADP [cytosol] + H+ [cytosol] + Phosphate [cytosol] + Phosphatidylglycerol (dihexadecanoyl, n-C16:0) [periplasm]. Phosphatidylglycerol transport via ABC system (n-C16:0, periplasm), encoded by WP_089412408.1.
- ATP [cytosol] + H2O [cytosol] + Phosphatidylglycerol (dihexadec-9-enoyl, n-C16:1) [cytosol] => ADP [cytosol] + H+ [cytosol] + Phosphate [cytosol] + Phosphatidylglycerol (dihexadec-9-enoyl, n-C16:1) [periplasm]. Phosphatidylglycerol transport via ABC system (n-C16:1, periplasm), encoded by WP_089412408.1.
- ATP [cytosol] + H2O [cytosol] + Phosphatidylglycerol (dioctadecanoyl, n-C18:0) [cytosol] => ADP [cytosol] + H+ [cytosol] + Phosphate [cytosol] + Phosphatidylglycerol (dioctadecanoyl, n-C18:0) [periplasm]. Phosphatidylglycerol transport via ABC system (n-C18:0, periplasm), encoded by WP_089412408.1.
- ATP [cytosol] + H2O [cytosol] + Phosphatidylglycerol (dioctadec-11-enoyl, n-C18:1) [cytosol] => ADP [cytosol] + H+ [cytosol] + Phosphate [cytosol] + Phosphatidylglycerol (dioctadec-11-enoyl, n-C18:1) [periplasm]. Phosphatidylglycerol transport via ABC system (n-C18:1, periplasm), encoded by WP_089412408.1.
- ATP [cytosol] + H2O [cytosol] + Phosphatidylglycerophosphate (didodecanoyl, n-C12:0) [cytosol] => ADP [cytosol] + H+ [cytosol] + Phosphate [cytosol] + Phosphatidylglycerophosphate (didodecanoyl, n-C12:0) [periplasm]. Phosphatidylglycerophosphate transport via ABC system (n-C12:0, periplasm), encoded by WP_089412408.1.
- ATP [cytosol] + H2O [cytosol] + Phosphatidylglycerophosphate (ditetradecanoyl, n-C14:0) [cytosol] => ADP [cytosol] + H+ [cytosol] + Phosphate [cytosol] + Phosphatidylglycerophosphate (ditetradecanoyl, n-C14:0) [periplasm]. Phosphatidylglycerophosphate transport via ABC system (n-C14:0, periplasm), encoded by WP_089412408.1.
- ATP [cytosol] + H2O [cytosol] + Phosphatidylglycerophosphate (ditetradec-7-enoyl, n-C14:1) [cytosol] => ADP [cytosol] + H+ [cytosol] + Phosphate [cytosol] + Phosphatidylglycerophosphate (ditetradec-7-enoyl, n-C14:1) [periplasm]. Phosphatidylglycerophosphate transport via ABC system (n-C14:1, periplasm), encoded by WP_089412408.1.
- ATP [cytosol] + H2O [cytosol] + Phosphatidylglycerophosphate (dihexadecanoyl, n-C16:0) [cytosol] => ADP [cytosol] + H+ [cytosol] + Phosphate [cytosol] + Phosphatidylglycerophosphate (dihexadecanoyl, n-C16:0) [periplasm]. Phosphatidylglycerophosphate transport via ABC system (n-C16:0, periplasm), encoded by WP_089412408.1.
- ATP [cytosol] + H2O [cytosol] + Phosphatidylglycerophosphate (dihexadec-9-enoyl, n-C16:1) [cytosol] => ADP [cytosol] + H+ [cytosol] + Phosphate [cytosol] + Phosphatidylglycerophosphate (dihexadec-9-enoyl, n-C16:1) [periplasm]. Phosphatidylglycerophosphate transport via ABC system (n-C16:1, periplasm), encoded by WP_089412408.1.
- ATP [cytosol] + H2O [cytosol] + Phosphatidylglycerophosphate (dioctadecanoyl, n-C18:0) [cytosol] => ADP [cytosol] + H+ [cytosol] + Phosphate [cytosol] + Phosphatidylglycerophosphate (dioctadecanoyl, n-C18:0) [periplasm]. Phosphatidylglycerophosphate transport via ABC system (n-C18:0, periplasm), encoded by WP_089412408.1.
- ATP [cytosol] + H2O [cytosol] + Phosphatidylglycerophosphate (dioctadec-11-enoyl, n-C18:1) [cytosol] => ADP [cytosol] + H+ [cytosol] + Phosphate [cytosol] + Phosphatidylglycerophosphate (dioctadec-11-enoyl, n-C18:1) [periplasm]. Phosphatidylglycerophosphate transport via ABC system (n-C18:1, periplasm), encoded by WP_089412408.1.
- H2O [cytosol] + Diphosphate [cytosol] => 2 Phosphate [cytosol] + H+ [periplasm]. Inorganic diphosphatase (one proton translocation) (periplasm) (EC 3.6.1.1), encoded by WP_089410921.1.
- H+ [periplasm] + Propionate (n-C3:0) [periplasm] => H+ [cytosol] + Propionate (n-C3:0) [cytosol]. H+/Propionate symporter (periplasm), encoded by WP_089412874.1.
- Sodium [periplasm] + Propionate (n-C3:0) [periplasm] => Sodium [cytosol] + Propionate (n-C3:0) [cytosol]. Na+/Propionate symporter (periplasm), encoded by WP_089412874.1.
- ATP [cytosol] + H2O [cytosol] + L-Prolinylglycine [periplasm] => ADP [cytosol] + H+ [cytosol] + Phosphate [cytosol] + L-Prolinylglycine [cytosol]. L-Prolinylglycine (Pro-Gly) transport via ABC system (periplasm), no gene assigned.
- Sodium [periplasm] + L-Proline [periplasm] => Sodium [cytosol] + L-Proline [cytosol]. Na+/Proline-L symporter (periplasm), encoded by WP_089411427.1.
- H+ [periplasm] + Pyruvate [periplasm] <=> H+ [cytosol] + Pyruvate [cytosol]. Pyruvate reversible transport via proton symport (periplasm), encoded by WP_089412874.1.
- Sodium [periplasm] + Pyruvate [periplasm] => Sodium [cytosol] + Pyruvate [cytosol]. Pyruvate transport via sodium symport, encoded by WP_089412874.1.
- ATP [cytosol] + H2O [cytosol] + Salmochelin-S4 [cytosol] => ADP [cytosol] + H+ [cytosol] + Phosphate [cytosol] + Salmochelin-S4 [periplasm]. Salmochelin S4 transport via ABC system periplasm, encoded by WP_089412485.1.
- D-tartrate [periplasm] <=> D-tartrate [cytosol]. D Tartrate facilitated transport periplasm, no gene assigned.
- ATP [cytosol] + H2O [cytosol] + Taurine [periplasm] => ADP [cytosol] + H+ [cytosol] + Phosphate [cytosol] + Taurine [cytosol]. Taurine transport via ABC system (periplasm) (EC 3.6.3.36), no gene assigned.
- H+ [periplasm] + Arsenate [periplasm] <=> Arsenate [cytosol] + H+ [cytosol]. Arsenate reversible transport via symport (periplasm), no gene assigned.
- Arsenate [cytosol] + Sodium [periplasm] => Sodium [cytosol] + Arsenate [periplasm]. Arsenate transporter via sodium antiport (periplasm), encoded by WP_089410723.1.
- H+ [cytosol] + Indole [cytosol] => H+ [periplasm] + Indole [periplasm]. Indole transport via proton symport, irreversible (periplasm), encoded by WP_089411915.1 or (WP_089411915.1 and WP_089411916.1) or (WP_089411915.1 and WP_089411916.1 and WP_089412829.1).
- H+ [periplasm] + Indole [periplasm] <=> H+ [cytosol] + Indole [cytosol]. Indole transport via proton symport, reversible (periplasm), no gene assigned.

Subsystem: Transport, Inner Membrane